EMBL GEMs Mycobacterium mantenii DSM 45255: Lipids
Organism: Mycobacterium mantenii DSM 45255
5 reactions and 4 genes.
The model file names no subsystems; reactions are grouped by the subsystem or pathway that their identifiers have in BiGG, VMH, KEGG or MetaCyc, so a group may be only a fragment of its pathway.

1. Acetyl CoA C acyltransferase  decanoyl CoA (ACACT5r_1), EC 2.3.1.16
   Acetyl-CoA + Decanoyl CoA ⇌ 3-Oxododecanoyl-CoA + CoA  (cytosol)
   Genes: WP_083099894.1

2. Acetyl CoA C acyltransferase  dodecanoyl CoA (ACACT6r_1)
   Acetyl-CoA + Dodecanoyl CoA n C120CoA ⇌ 3-Oxotetradecanoyl-CoA + CoA  (cytosol)
   Genes: WP_083099894.1

3. Acyl CoA dehydrogenase  2 methylbutnoyl CoA (ACOAD20), EC 1.3.99.2
   O2 + 2 2-Methylbutanoyl-CoA → 2 H2O + 2 Trans-2-Methylbut-2-enoyl-CoA  (cytosol)
   Genes: WP_083094191.1 or WP_083094484.1

4. Acyl CoA dehydrogenase  decanoyl CoA (ACOAD4_1), EC 1.1.1, 1.3.99.3
   NAD+ + Decanoyl CoA ⇌ Trans-Dec-2-enoyl-CoA + H+ + NADH  (cytosol)
   Genes: WP_083097912.1

5. Acyl CoA dehydrogenase  dodecanoyl CoA (ACOAD5_1)
   NAD+ + Dodecanoyl CoA n C120CoA ⇌ H+ + NADH + Trans Dodec 2 enoyl CoA  (cytosol)
   Genes: WP_083097912.1